L-valine biosynthesis in Kandleria vitulina DSM 20405

Class: Amino-acid biosynthesis. Proteins placed by automatic annotation (unreviewed entries).

Sub-pathway: L-valine from pyruvate
Step 1 of 4: acetolactate synthase (EC 2.2.1.6). Genes: IV49_GL000507 (A0A0R2HCI1), IV49_GL000514 (A0A0R2HI45)
  2 pyruvate + H(+) = (2S)-2-acetolactate + CO2 [RHEA:25249]
Step 3 of 4: dihydroxy-acid dehydratase (EC 4.2.1.9). Genes: ilvD (IV49_GL000508, A0A0R2HAM1)
  (2R)-2,3-dihydroxy-3-methylbutanoate = 3-methyl-2-oxobutanoate + H2O [RHEA:24809]
  (2R,3R)-2,3-dihydroxy-3-methylpentanoate = (S)-3-methyl-2-oxopentanoate + H2O [RHEA:27694]
Step 4 of 4: branched-chain-amino-acid transaminase (EC 2.6.1.42). Genes: IV49_GL000811 (A0A0R2HML6)
  L-isoleucine + 2-oxoglutarate = (S)-3-methyl-2-oxopentanoate + L-glutamate [RHEA:24801]
  L-leucine + 2-oxoglutarate = 4-methyl-2-oxopentanoate + L-glutamate [RHEA:18321]
  L-valine + 2-oxoglutarate = 3-methyl-2-oxobutanoate + L-glutamate [RHEA:24813]

Not placed at a step:
Other members. Genes: IV49_GL000512 (A0A0R2HAE9)
